Pathway: C5-Branched dibasic acid metabolism - Micrococcus lylae
KEGG pathway mly00660
Organism: Micrococcus lylae (Prokaryotes > Bacteria > Actinomycetota > Micrococcus)
Projected from a reference pathway through KEGG orthologs, so not all of it need apply to this organism.
Only part of this genome's gene assignments is listed here.
Class: Metabolism > Carbohydrate metabolism

[Isoleucine biosynthesis, pyruvate => 2-oxobutanoate (module M00535, partly present)]
1) Pyruvate => (R)-2-Methylmalate. Reaction R07399.
2) (R)-2-Methylmalate <=> 2-Methylmaleate. (R)-2-Methylmalate <=> 2-Methylmaleate + H2O (R03896, EC 4.2.1.35). Catalysed by 3-isopropylmalate/(R)-2-methylmalate dehydratase large subunit: leuC (CJ228_002300); 3-isopropylmalate/(R)-2-methylmalate dehydratase small subunit: leuD (CJ228_002305).
3) 2-Methylmaleate <=> D-erythro-3-Methylmalate. 2-Methylmaleate + H2O <=> D-erythro-3-Methylmalate (R03898, EC 4.2.1.35). Catalysed by 3-isopropylmalate/(R)-2-methylmalate dehydratase large subunit: leuC; 3-isopropylmalate/(R)-2-methylmalate dehydratase small subunit: leuD.
4) D-erythro-3-Methylmalate <=> 2-Oxobutanoate. 2-Oxobutanoate + CO2 + NADH + H+ <=> D-erythro-3-Methylmalate + NAD+ (R00994, EC 1.1.1.85). Catalysed by 3-isopropylmalate dehydrogenase: CJ228_002230.

[Further reactions]
* Pyruvate => (S)-2-Acetolactate. (S)-2-Acetolactate + CO2 <=> 2 Pyruvate (R00226, EC 2.2.1.6). Catalysed by acetolactate synthase I/II/III large subunit: CJ228_002205, CJ228_008365, CJ228_011840; acetolactate synthase I/III small subunit: ilvN (CJ228_002210).
* Itaconate <=> Itaconyl-CoA. ATP + Itaconate + CoA <=> ADP + Orthophosphate + Itaconyl-CoA (R02404, EC 6.2.1.5). Catalysed by succinyl-CoA synthetase alpha subunit: sucD (CJ228_011815); succinyl-CoA synthetase beta subunit: sucC (CJ228_011810).
